Peptidoglycan biosynthesis in Corynebacterium lizhenjunii

Class: Cell wall biogenesis. Proteins placed by automatic annotation (unreviewed entries).

Member: D-alanine--D-alanine ligase (EC 6.3.2.4). Genes: ddl (G7Y31_05210, A0A7T0PBE6)
  2 D-alanine + ATP = D-alanyl-D-alanine + ADP + phosphate + H(+) [RHEA:11224]
Member: UDP-N-acetylmuramate dehydrogenase (EC 1.3.1.98). Genes: murB (G7Y31_01305, A0A7T0KEL9)
  UDP-N-acetyl-alpha-D-muramate + NADP(+) = UDP-N-acetyl-3-O-(1-carboxyvinyl)-alpha-D-glucosamine + NADPH + H(+) [RHEA:12248]
Member: glutamate racemase (EC 5.1.1.3). Genes: murI (G7Y31_09920, A0A7T0P9J0)
  L-glutamate = D-glutamate [RHEA:12813]
Member: UDP-N-acetylmuramoyl-L-alanine--D-glutamate ligase (EC 6.3.2.9). Genes: murD (G7Y31_08030, A0A7T0KDY8)
  UDP-N-acetyl-alpha-D-muramoyl-L-alanine + D-glutamate + ATP = UDP-N-acetyl-alpha-D-muramoyl-L-alanyl-D-glutamate + ADP + phosphate + H(+) [RHEA:16429]
Member: UDP-N-acetylglucosamine 1-carboxyvinyltransferase (EC 2.5.1.7). Genes: murA (G7Y31_10090, A0A7T0KF18)
  phosphoenolpyruvate + UDP-N-acetyl-alpha-D-glucosamine = UDP-N-acetyl-3-O-(1-carboxyvinyl)-alpha-D-glucosamine + phosphate [RHEA:18681]
Member: UDP-N-acetylmuramate--L-alanine ligase (EC 6.3.2.8). Genes: murC (G7Y31_08005, A0A7T0KHT6)
  UDP-N-acetyl-alpha-D-muramate + L-alanine + ATP = UDP-N-acetyl-alpha-D-muramoyl-L-alanine + ADP + phosphate + H(+) [RHEA:23372]
Member: UDP-N-acetylmuramoyl-L-alanyl-D-glutamate--2,6-diaminopimelate ligase (EC 6.3.2.13). Genes: murE (G7Y31_08045, A0A7T0P988)
  UDP-N-acetyl-alpha-D-muramoyl-L-alanyl-D-glutamate + meso-2,6-diaminopimelate + ATP = UDP-N-acetyl-alpha-D-muramoyl-L-alanyl-gamma-D-glutamyl-meso-2,6-diaminopimelate + ADP + phosphate + H(+) [RHEA:23676]
Member: peptidoglycan glycosyltransferase (EC 2.4.99.28). Genes: G7Y31_08025 (A0A7T0PD36)
  [GlcNAc-(1->4)-Mur2Ac(oyl-L-Ala-gamma-D-Glu-L-Lys-D-Ala-D-Ala)](n)-di-trans,octa-cis-undecaprenyl diphosphate + beta-D-GlcNAc-(1->4)-Mur2Ac(oyl-L-Ala-gamma-D-Glu-L-Lys-D-Ala-D-Ala)-di-trans,octa-cis-undecaprenyl diphosphate = [GlcNAc-(1->4)-Mur2Ac(oyl-L-Ala-gamma-D-Glu-L-Lys-D-Ala-D-Ala)](n+1)-di-trans,octa-cis-undecaprenyl diphosphate + di-trans,octa-cis-undecaprenyl diphosphate + H(+) [RHEA:23708]
Member: UDP-N-acetylmuramoyl-tripeptide--D-alanyl-D-alanine ligase (EC 6.3.2.10). Genes: murF (G7Y31_08040, A0A7T0PB96)
  D-alanyl-D-alanine + UDP-N-acetyl-alpha-D-muramoyl-L-alanyl-gamma-D-glutamyl-meso-2,6-diaminopimelate + ATP = UDP-N-acetyl-alpha-D-muramoyl-L-alanyl-gamma-D-glutamyl-meso-2,6-diaminopimeloyl-D-alanyl-D-alanine + ADP + phosphate + H(+) [RHEA:28374]
Member: phospho-N-acetylmuramoyl-pentapeptide-transferase (EC 2.7.8.13). Genes: mraY (G7Y31_08035, A0A7T0KDS2)
  UDP-N-acetyl-alpha-D-muramoyl-L-alanyl-gamma-D-glutamyl-meso-2,6-diaminopimeloyl-D-alanyl-D-alanine + di-trans,octa-cis-undecaprenyl phosphate = di-trans,octa-cis-undecaprenyl diphospho-N-acetyl-alpha-D-muramoyl-L-alanyl-D-glutamyl-meso-2,6-diaminopimeloyl-D-alanyl-D-alanine + UMP [RHEA:28386]
Member: undecaprenyldiphospho-muramoylpentapeptide beta-N-acetylglucosaminyltransferase (EC 2.4.1.227). Genes: murG (G7Y31_08010, A0A7T0KD01)
  di-trans,octa-cis-undecaprenyl diphospho-N-acetyl-alpha-D-muramoyl-L-alanyl-D-glutamyl-meso-2,6-diaminopimeloyl-D-alanyl-D-alanine + UDP-N-acetyl-alpha-D-glucosamine = di-trans,octa-cis-undecaprenyl diphospho-[N-acetyl-alpha-D-glucosaminyl-(1->4)]-N-acetyl-alpha-D-muramoyl-L-alanyl-D-glutamyl-meso-2,6-diaminopimeloyl-D-alanyl-D-alanine + UDP + H(+) [RHEA:31227]
Member: lipid II isoglutaminyl synthase (glutamine-hydrolyzing) (EC 6.3.5.13); glutaminase (EC 3.5.1.2). Genes: gatD (G7Y31_00825, A0A7T0PBC8)
  beta-D-GlcNAc-(1->4)-Mur2Ac(oyl-L-Ala-gamma-D-Glu-L-Lys-D-Ala-D-Ala)-di-trans,octa-cis-undecaprenyl diphosphate + L-glutamine + ATP + H2O = beta-D-GlcNAc-(1->4)-Mur2Ac(oyl-L-Ala-D-isoglutaminyl-L-Lys-D-Ala-D-Ala)-di-trans,octa-cis-undecaprenyl diphosphate + L-glutamate + ADP + phosphate + H(+) [RHEA:57928]
  L-glutamine + H2O = L-glutamate + NH4(+) [RHEA:15889]
Member: lipid II isoglutaminyl synthase (glutamine-hydrolyzing) (EC 6.3.5.13). Genes: murT (G7Y31_00830, A0A7T0PAP7)
  beta-D-GlcNAc-(1->4)-Mur2Ac(oyl-L-Ala-gamma-D-Glu-L-Lys-D-Ala-D-Ala)-di-trans,octa-cis-undecaprenyl diphosphate + L-glutamine + ATP + H2O = beta-D-GlcNAc-(1->4)-Mur2Ac(oyl-L-Ala-D-isoglutaminyl-L-Lys-D-Ala-D-Ala)-di-trans,octa-cis-undecaprenyl diphosphate + L-glutamate + ADP + phosphate + H(+) [RHEA:57928]
  beta-D-GlcNAc-(1->4)-Mur2Ac(oyl-L-Ala-gamma-D-O-P-Glu-L-Lys-D-Ala-D-Ala)-di-trans,octa-cis-undecaprenyl diphosphate + NH4(+) = beta-D-GlcNAc-(1->4)-Mur2Ac(oyl-L-Ala-D-isoglutaminyl-L-Lys-D-Ala-D-Ala)-di-trans,octa-cis-undecaprenyl diphosphate + phosphate + H(+) [RHEA:57932]
  beta-D-GlcNAc-(1->4)-Mur2Ac(oyl-L-Ala-gamma-D-Glu-L-Lys-D-Ala-D-Ala)-di-trans,octa-cis-undecaprenyl diphosphate + ATP = beta-D-GlcNAc-(1->4)-Mur2Ac(oyl-L-Ala-gamma-D-O-P-Glu-L-Lys-D-Ala-D-Ala)-di-trans,octa-cis-undecaprenyl diphosphate + ADP [RHEA:59488]
Other members. Genes: G7Y31_09755 (A0A7T0PAX7), G7Y31_02380 (A0A7T0PCC1)
